Organism: Algibacter lectus. Proteins placed by automatic annotation (unreviewed entries).

Sub-pathway: protoheme from protoporphyrin-IX
Step 1 of 1: protoporphyrin ferrochelatase (EC 4.98.1.1); coproporphyrin ferrochelatase (EC 4.99.1.9). Genes: hemH (DFQ06_3431, A0A4R8M7R6)
  heme b + 2 H(+) = protoporphyrin IX + Fe(2+) [RHEA:22584]
  Fe-coproporphyrin III + 2 H(+) = coproporphyrin III + Fe(2+) [RHEA:49572]

Pathway: protoheme biosynthesis (porphyrin-containing compound metabolism) in Algibacter lectus.
